A KEGG organism pathway
Organism: Allorhizobium ampelinum (Prokaryotes > Bacteria > Alphaproteobacteria > Allorhizobium)
Genes are placed on KEGG's reference pathway by orthology. The organism may not use every step.

[Genes]
cysE (Avi_2542): serine acetyltransferase [K00640; EC 2.3.1.30]
Avi_6015: GumH protein [K13657; EC 2.4.1.252]
Avi_6016: conserved hypothetical protein [K13659; EC 2.4.1.264]
exoY (Avi_5936): structural protein [K16566]
exoA (Avi_5927): succinoglycan biosynthesis protein [K16557; EC 2.4.-.-]
exoL (Avi_5928): succinoglycan biosynthesis protein [K16558; EC 2.-.-.-]
exoM (Avi_5926): succinoglycan biosynthesis protein [K16556; EC 2.4.-.-]
exoO (Avi_5925): succinoglycan biosynthesis glycosyltransferase [K16555; EC 2.4.-.-]
exoU (Avi_5934): succinoglycan biosynthesis glycosyltransferase [K16564; EC 2.4.-.-]
exoW (Avi_5932): succinoglycan biosynthesis protein [K16562; EC 2.4.-.-]
Avi_2495: glycosyl transferase family 2 [K16562; EC 2.4.-.-]
exoH (Avi_5930): succinoglycan biosynthesis protein [K16560]
exoV (Avi_5933): succinoglycan biosynthesis protein [K16563]
Avi_3523: exopolysaccharide production protein [K25902]

Name of this pathway: Exopolysaccharide biosynthesis - Allorhizobium ampelinum
KEGG pathway avi00543
Class: Metabolism > Glycan biosynthesis and metabolism
